Gut microbiome atlas model msp_0707: Glycerophospholipid metabolism
Organism: unclassified Clostridiales Family XIII. Incertae Sedis (metagenomic species pangenome msp_0707)
13 reactions.
The model file names no subsystems; reactions are grouped by the subsystem or pathway that their identifiers have in BiGG, VMH, KEGG or MetaCyc, so a group may be only a fragment of its pathway.

1. sn-Glycero-3-phosphocholine glycerophosphohydrolase, EC 3.1.4.2, 3.1.4.46
   H2O + Glycerophosphocholine → Glycerol-3-phosphate + Choline  (cytosol)

2. sn-Glycerol-3-phosphate:(acceptor) 2-oxidoreductase, EC 1.1.99.5
   FAD + Glycerol-3-phosphate ⇌ Glycerone-phosphate + FADH2  (cytosol)

3. sn-Glycerol-3-phosphate:NAD+ 2-oxidoreductase, EC 1.1.1.8, 1.1.1.94, 1.1.1.261
   NADH + H+ + Glycerone-phosphate → NAD + Glycerol-3-phosphate  (cytosol)

4. CDPdiacylglycerol:sn-glycerol-3-phosphate 3-phosphatidyltransferase, EC 2.7.8.5
   Glycerol-3-phosphate + CDP-diacylglycerol → CMP + Phosphatidylglycerophosphate  (cytosol)

5. Phosphatidylglycerophosphate phosphohydrolase, EC 3.1.3.27
   H2O + Phosphatidylglycerophosphate → Phosphate + H+ + Phosphatidylglycerol  (cytosol)

6. rxn06081, EC 2.7.8.-
   CDP-diacylglycerol + Phosphatidylglycerol → CMP + Cardiolipin  (cytosol)

7. cardiolipin synthase, EC 2.7.8.-
   2 Phosphatidylglycerol ⇌ Glycerol + Cardiolipin  (cytosol)

8. sn-Glycerol-3-phosphate:NADP+ 2-oxidoreductase, EC 1.1.1.261, 1.1.1.94
   NADPH + H+ + Glycerone-phosphate → NADP + Glycerol-3-phosphate  (cytosol)

9. sn-Glycero-3-phosphoethanolamine glycerophosphohydrolase, EC 3.1.4.2, 3.1.4.46
   H2O + Glycerophosphoethanolamine → Glycerol-3-phosphate + Aminoethanol  (cytosol)

10. CTP:phosphatidate cytidyltransferase, EC 2.7.7.41
   CTP + 1,2-diacyl-sn-glycerol 3-phosphate ⇌ PPi + CDP-diacylglycerol  (cytosol)

11. S-Adenosyl-L-methionine:phosphatidyl-N-methylethanolamine, EC 2.1.1.71
   S-Adenosyl-homocysteine + H+ + Lecithin → S-Adenosyl-L-methionine + Phosphatidyl-N-dimethylethanolamine  (cytosol)

12. S-Adenosyl-L-methionine:phosphatidylethanolamine N-methyltransferase, EC 2.1.1.17
   S-Adenosyl-L-methionine + Phosphatidylethanolamine → S-Adenosyl-homocysteine + H+ + Phosphatidyl-N-methylethanolamine  (cytosol)

13. S-Adenosyl-L-methionine:phosphatidyl-N-methylethanolamine, EC 2.1.1.71
   S-Adenosyl-L-methionine + Phosphatidyl-N-methylethanolamine ⇌ S-Adenosyl-homocysteine + Phosphatidyl-N-dimethylethanolamine  (cytosol)